Glutamine biosynthesis in Halohasta litchfieldiae tADL

Genome GCF_002788215.1 (Euryarchaeota); 5 of 6 orthologous groups present.

- GdhA, Glutamate dehydrogenase (COG0334; EC 1.4.1.2;EC 1.4.1.4): HALTADL_RS08555 (WP_089670707.1, 417 aa)
- GlnA, Glutamine synthetase (COG0174; EC 6.3.1.2): HALTADL_RS16790 (WP_089673358.1, 456 aa)
- GltB1, Glutamate synthase domain 1 (COG0067; EC 1.4.1.13): HALTADL_RS00635 (WP_089671513.1, 1515 aa)
- GltB2, Glutamate synthase domain 2 (COG0069; EC 1.4.1.13): HALTADL_RS00635 (WP_089671513.1, 1515 aa)
- GltB3, Glutamate synthase domain 3 (COG0070; EC 1.4.1.13): HALTADL_RS00635 (WP_089671513.1, 1515 aa)
Not found in this genome: GltD (COG0493)
